AGORA2 Clostridioides difficile ERR2221219: Citric acid cycle
Organism: Clostridioides difficile ERR2221219
12 reactions and 11 genes.

1. 2-oxoglutarate synthase (irreversible) (OOR2)
   CO2 + Reduced ferredoxin + Succinyl-CoA → 2-Oxoglutarate + CoA + Oxidized ferredoxin + H+  (cytosol)
   Genes: (ERR2221219.contigs.RAST.CDS.2591 or ERR2221219.contigs.RAST.CDS.101) or (ERR2221219.contigs.RAST.CDS.2593 or ERR2221219.contigs.RAST.CDS.103) or (ERR2221219.contigs.RAST.CDS.102 or ERR2221219.contigs.RAST.CDS.2592) or (ERR2221219.contigs.RAST.CDS.2590 or ERR2221219.contigs.RAST.CDS.100)

2. succinate dehyrdogenase (SUCD4), EC 1.3.99.1
   FADH2 + Ubiquinone-8 ⇌ FAD + Ubiquinol-8  (cytosol)

3. Aconitase (ACONT), EC 4.2.1.3
   Citrate ⇌ Isocitrate  (cytosol)

4. Isocitrate Dehydrogenase (NADP) (ICDHy), EC 1.1.1.42
   Isocitrate + NADP+ → 2-Oxoglutarate + CO2 + NADPH  (cytosol)

5. citrate synthase (CS), EC 2.3.3.1, 2.3.3.16, 2.3.3.3
   Acetyl-CoA + H2O + Oxaloacetate → Citrate + CoA + H+  (cytosol)

6. fumarate reductase (FRD3), EC 1.3.99.1
   2-Demethylmenaquinol 8 + Fumarate → 2-Demethylmenaquinone 8 + Succinate  (cytosol)

7. succinate dehydrogenase (SUCD1), EC 1.3.5.2
   FAD + Succinate ⇌ FADH2 + Fumarate  (cytosol)

8. fumarate reductase (FRD7), EC 1.3.99.1
   Fumarate + Ubiquinol-8 → Ubiquinone-8 + Succinate  (cytosol)

9. succinate dehydrogenase (irreversible) (SUCDi), EC 1.3.5.2
   Ubiquinone-8 + Succinate → Fumarate + Ubiquinol-8  (cytosol)

10. Fumarase (FUM), EC 4.2.1.2
   Fumarate + H2O ⇌ L-malate  (cytosol)
   Genes: ERR2221219.contigs.RAST.CDS.150 or ERR2221219.contigs.RAST.CDS.149

11. Malate Dehydrogenase (MDH), EC 1.1.1.299, 1.1.1.37
   L-malate + NAD+ ⇌ H+ + NADH + Oxaloacetate  (cytosol)

12. phosphoenolpyruvate carboxykinase (PPCKr), EC 4.1.1.49
   ATP + Oxaloacetate ⇌ ADP + CO2 + Phosphoenolpyruvate  (cytosol)
   Genes: ERR2221219.contigs.RAST.CDS.2154